One subsystem of Sinorhizobium fredii CCBAU45436 (sshameer/Sorghum), a genome-scale metabolic model of Ensifer fredii: 20 reactions and 17 genes.

1. Nicotinate-nucleotide dimethylbenzimidazole phosphoribosyltransferase, EC 2.4.2.21
   5,6-Dimethylbenzimidazole + Nicotinate D-ribonucleotide → H+ + N1-(5-Phospho-alpha-D-ribosyl)-5,6-dimethylbenzimidazole + Nicotinate  (cytosol)
   Genes: COBRAProtein102 [AB395_00001787]

2. alpha-ribazole 5-phosphate phosphatase, EC 3.1.3.73
   H2O + N1-(5-Phospho-alpha-D-ribosyl)-5,6-dimethylbenzimidazole → H+ + orthophosphate + N1-(alpha-D-ribosyl)-5,6-dimethylbenzimidazole  (cytosol)
   Genes: COBRAProtein118 [AB395_00001869]

3. Adenosylcobalamin 5'-phosphate synthase, EC 2.7.8.26
   Adenosine-GDP-cobinamide + N1-(alpha-D-ribosyl)-5,6-dimethylbenzimidazole → GMP + Adenosylcobalamin  (cytosol)
   Genes: COBRAProtein103 [AB395_00001788]

4. cob(I)alamin adenosyltransferase, EC 2.5.1.17
   ATP + Cob(I)alamin ⇌ triphosphate + Adenosylcobalamin  (cytosol)
   Genes: COBRAProtein120 [AB395_00001876]

5. Cobinamide adenyltransferase, EC 2.5.1.17
   ATP + Cobinamide + FADH2 ⇌ 2 H+ + triphosphate + Adenosyl cobinamide + FAD  (cytosol)
   Genes: COBRAProtein120 [AB395_00001876]

6. Cob(1)alamin transport via ABC system
   ATP [cytosol] + H2O [cytosol] + Cob(I)alamin [extracellular space] → H+ [cytosol] + orthophosphate [cytosol] + ADP [cytosol] + Cob(I)alamin [cytosol]

7. Adenosyl cobinamide phosphate guanyltransferase, EC 2.7.7.62
   H+ + GTP + Adenosyl cobinamide phosphate → pyrophosphate + Adenosine-GDP-cobinamide  (cytosol)
   Genes: COBRAProtein121 [AB395_00001879]

8. glutamyl-tRNA reductase, EC 1.2.1.70
   H+ + NADPH + L-Glutamyl-tRNA(Glu) → NADP+ + L-Glutamate 1-semialdehyde + tRNA(Glu)  (cytosol)
   Genes: COBRAProtein218 [AB395_00002894]

9. glutamate-1-semialdehyde aminotransferase, EC 5.4.3.8
   L-Glutamate 1-semialdehyde → 5-Amino-4-oxopentanoate  (cytosol)
   Genes: COBRAProtein430 [AB395_00005555]

10. porphobilinogen synthase, EC 4.2.1.24
   2 5-Amino-4-oxopentanoate → H+ + 2 H2O + Porphobilinogen  (cytosol)
   Genes: COBRAProtein529 [AB395_0000907]

11. hydroxymethylbilane synthase, EC 2.5.1.61
   H2O + 4 Porphobilinogen → 4 H+ + 4 Ammonia + Hydroxymethylbilane  (cytosol)
   Genes: COBRAProtein298 [AB395_00003559]

12. uroporphyrinogen-III synthase, EC 4.2.1.75
   Hydroxymethylbilane → H2O + Uroporphyrinogen III  (cytosol)
   Genes: COBRAProtein297 [AB395_00003558]

13. uroporphyrinogen decarboxylase (uroporphyrinogen III), EC 4.1.1.37
   4 H+ + Uroporphyrinogen III → 4 CO2 + Coproporphyrinogen III  (cytosol)
   Genes: COBRAProtein320 [AB395_00003703]

14. coproporphyrinogen oxidase (O2 required), EC 1.3.3.3
   2 H+ + O2 + Coproporphyrinogen III → 2 H2O + 2 CO2 + Protoporphyrinogen IX  (cytosol)
   Genes: COBRAProtein97 [AB395_00001729]

15. protoporphyrinogen oxidase (aerobic), EC 1.3.3.4
   1.5 O2 + Protoporphyrinogen IX → 3 H2O + Protoporphyrin  (cytosol)
   Genes: COBRAProtein388 [AB395_00004652]

16. ferrochelatase, EC 4.99.1.1
   Fe2+ + Protoporphyrin ⇌ 2 H+ + Protoheme  (cytosol)
   Genes: COBRAProtein239 [AB395_00003154]

17. Heme O synthase, EC 2.5.1.-
   H2O + Protoheme + Farnesyl diphosphate → pyrophosphate + HemeO  (cytosol)
   Genes: COBRAProtein442 [AB395_0000572]

18. uroporphyrinogen methyltransferase, EC 2.1.1.107
   2 S-Adenosyl-L-methionine + Uroporphyrinogen III → 2 H+ + 2 S-Adenosyl-L-homocysteine + dihydrosirohydrochlorin  (cytosol)
   Genes: COBRAProtein37 [AB395_00001239] or COBRAProtein119 [AB395_00001871]

19. sirohydrochlorin dehydrogenase (NAD), EC 1.3.1.76
   NAD+ + dihydrosirohydrochlorin → H+ + NADH + sirohydrochlorin  (cytosol)
   Genes: COBRAProtein37 [AB395_00001239]

20. sirohydrochlorin ferrochetalase, EC 4.99.1.4
   Fe2+ + sirohydrochlorin → 2 H+ + Siroheme  (cytosol)
   Genes: COBRAProtein37 [AB395_00001239]

Subsystem: Porphyrin and Chlorophyll Metabolism